A KEGG organism pathway
Organism: Fragaria vesca (woodland strawberry) (Eukaryotes > Plants > Eudicots > Rose family)
Projected from a reference pathway through KEGG orthologs, so not all of it need apply to this organism.

## Reactions
3,4-Dihydroxy-L-phenylalanine => 4,5-seco-Dopa. 3,4-Dihydroxy-L-phenylalanine + Oxygen <=> 4,5-seco-Dopa (R08836, EC 1.13.11.-). Catalysed by 4,5-DOPA dioxygenase extradiol: 105352139, 101307411.
3,4-Dihydroxy-L-phenylalanine => Dopamine. 3,4-Dihydroxy-L-phenylalanine <=> Dopamine + CO2 (R02080, EC 4.1.1.28). Catalysed by aromatic-L-amino-acid/L-tryptophan decarboxylase: 101305252, 101305546, 101314251.

Name of this pathway: Betalain biosynthesis - Fragaria vesca (woodland strawberry)
KEGG pathway fve00965
Class: Metabolism > Biosynthesis of other secondary metabolites
